Malonyl-CoA biosynthesis in Parabacteroides goldsteinii dnLKV18

Class: Lipid metabolism. Proteins placed by automatic annotation (unreviewed entries).

Other members. Genes: C803_01084 (S0GKB1)
